Organism: Penicillium digitatum PHI26. Proteins placed by automatic annotation (unreviewed entries).

Member: glycogen(starch) synthase (EC 2.4.1.11). Genes: PDIG_53450 (K9FR64)
  [(1->4)-alpha-D-glucosyl](n) + UDP-alpha-D-glucose = [(1->4)-alpha-D-glucosyl](n+1) + UDP + H(+) [RHEA:18549]
Other members. Genes: PDIG_48190 (K9FQ42), PDIG_13580 (K9GSU4)

Pathway: glycogen biosynthesis (glycan biosynthesis) in Penicillium digitatum PHI26.
